# Valine, leucine and isoleucine degradation - Candidatus Planktophila dulcis
KEGG pathway plak00280
Organism: Candidatus Planktophila dulcis (Prokaryotes > Bacteria > Actinomycetota > Planktophila)
Genes are placed on KEGG's reference pathway by orthology. The organism may not use every step.
Class: Metabolism > Amino acid metabolism

Reactions
  L-Leucine <=> 4-Methyl-2-oxopentanoate. L-Leucine + 2-Oxoglutarate <=> 4-Methyl-2-oxopentanoate + L-Glutamate (R01090, EC 2.6.1.42). Catalysed by branched-chain amino acid aminotransferase: A1s21155_03765, A1s21155_04630.
  Enzyme N6-(dihydrolipoyl)lysine => Enzyme N6-(lipoyl)lysine. Enzyme N6-(dihydrolipoyl)lysine + NAD+ <=> Enzyme N6-(lipoyl)lysine + NADH + H+ (R07618, EC 1.8.1.4). Catalysed by dihydrolipoyl dehydrogenase: A1s21155_03990.
  Propanoyl-CoA => (S)-Methylmalonyl-CoA. ATP + Propanoyl-CoA + HCO3- <=> ADP + Orthophosphate + (S)-Methylmalonyl-CoA (R01859, EC 6.4.1.3). Catalysed by acetyl-CoA/propionyl-CoA/long-chain acyl-CoA carboxylase, biotin carboxylase, biotin carboxyl carrier protein: A1s21155_05245; acetyl-CoA/propionyl-CoA carboxylase carboxyl transferase subunit: A1s21155_01975; propionyl-CoA/long-chain acyl-CoA carboxylase carboxyl transferase subunit: A1s21155_05230.
  2-Methylacetoacetyl-CoA => Propanoyl-CoA + Acetyl-CoA. Propanoyl-CoA + Acetyl-CoA <=> CoA + 2-Methylacetoacetyl-CoA (R00927, EC 2.3.1.16). Catalysed by acetyl-CoA acyltransferase: A1s21155_04170.
  Acetyl-CoA <=> Acetoacetyl-CoA. 2 Acetyl-CoA <=> CoA + Acetoacetyl-CoA (R00238, EC 2.3.1.16). Catalysed by acetyl-CoA acyltransferase: A1s21155_04170.
  (S)-Methylmalonate semialdehyde => Methylmalonate. (S)-Methylmalonate semialdehyde + NAD+ + H2O <=> Methylmalonate + NADH + H+ (R03869, EC 1.2.1.3). Catalysed by aldehyde dehydrogenase (NAD+): A1s21155_05265.
  L-Valine <=> 3-Methyl-2-oxobutanoic acid. L-Valine + 2-Oxoglutarate <=> 3-Methyl-2-oxobutanoic acid + L-Glutamate (R01214, EC 2.6.1.42). Catalysed by branched-chain amino acid aminotransferase: A1s21155_03765, A1s21155_04630.
  2-Methyl-3-oxopropanoate => Propanoyl-CoA. 2-Methyl-3-oxopropanoate + CoA + NAD+ <=> Propanoyl-CoA + CO2 + NADH + H+ (R00922, EC 1.2.1.27). Catalysed by malonate-semialdehyde dehydrogenase (acetylating) / methylmalonate-semialdehyde dehydrogenase: A1s21155_01620.
  L-Isoleucine <=> (S)-3-Methyl-2-oxopentanoic acid. L-Isoleucine + 2-Oxoglutarate <=> (S)-3-Methyl-2-oxopentanoic acid + L-Glutamate (R02199, EC 2.6.1.42). Catalysed by branched-chain amino acid aminotransferase: A1s21155_03765, A1s21155_04630.
  L-3-Aminoisobutanoate <=> (S)-Methylmalonate semialdehyde. L-3-Aminoisobutanoate + 2-Oxoglutarate <=> (S)-Methylmalonate semialdehyde + L-Glutamate (R04188, EC 2.6.1.22). Catalysed by 4-aminobutyrate aminotransferase / (S)-3-amino-2-methylpropionate transaminase / 5-aminovalerate transaminase: A1s21155_01660.
